EMBL GEMs Oceanobacillus oncorhynchi Oc5: Purine and Pyrimidine Biosynthesis
Organism: Oceanobacillus oncorhynchi Oc5
20 reactions and 23 genes.
The model file names no subsystems; reactions are grouped by the subsystem or pathway that their identifiers have in BiGG, VMH, KEGG or MetaCyc, so a group may be only a fragment of its pathway.

reaction | equation | compartment | EC | gene rule | PMID
AIRC2: Phosphoribosylaminoimidazole carboxylase | 5-amino-1-(5-phospho-D-ribosyl)imidazole + ATP + Bicarbonate → 5-phosphoribosyl-5-carboxyaminoimidazole + ADP + H+ + Phosphate | cytosol | 6.3.4.18 | WP_042532467.1 | -
AIRC3: Phosphoribosylaminoimidazole carboxylase (mutase rxn) | 5-amino-1-(5-phospho-D-ribosyl)imidazole-4-carboxylate ⇌ 5-phosphoribosyl-5-carboxyaminoimidazole | cytosol | 5.4.99.18 | WP_042532467.1 | -
ASPCT: Aspartate carbamoyltransferase | L-Aspartate + Carbamoyl phosphate → N-Carbamoyl-L-aspartate + H+ + Phosphate | cytosol | 2.1.3.2 | WP_042535152.1 | -
DHORTS: Dihydroorotase | (S)-Dihydroorotate + H2O ⇌ N-Carbamoyl-L-aspartate + H+ | cytosol | 3.5.2.3 | WP_042535150.1 | -
CTPS2: CTP synthase (glutamine) | ATP + L-Glutamine + H2O + UTP → ADP + CTP + L-Glutamate + 2 H+ + Phosphate | cytosol | 6.3.4.2 | WP_042529456.1 | -
DHORDi: Dihydoorotic acid dehydrogenase  irreversible | (S)-Dihydroorotate + O2 → Hydrogen peroxide + Orotate | cytosol | 1.3.99.11 | WP_042535144.1 and WP_042535145.1 | -
ORPT: Orotate phosphoribosyltransferase | Orotidine 5'-phosphate + Diphosphate ⇌ Orotate + 5-Phospho-alpha-D-ribose 1-diphosphate | cytosol | 2.4.2.10 | WP_042535141.1 | -
GLUPRT: Glutamine phosphoribosyldiphosphate amidotransferase | L-Glutamine + H2O + 5-Phospho-alpha-D-ribose 1-diphosphate → L-Glutamate + Diphosphate + 5-Phospho-beta-D-ribosylamine | cytosol | 2.4.2.14 | WP_042533023.1 | -
PRAGSr: Phosphoribosylglycinamide synthase | ATP + Glycine + 5-Phospho-beta-D-ribosylamine ⇌ ADP + N1-(5-Phospho-D-ribosyl)glycinamide + H+ + Phosphate | cytosol | 6.3.4.13 | WP_042533031.1 | -
GARFT: Phosphoribosylglycinamide formyltransferase | 10-Formyltetrahydrofolate + N1-(5-Phospho-D-ribosyl)glycinamide ⇌ N2-Formyl-N1-(5-phospho-D-ribosyl)glycinamide + H+ + 5,6,7,8-Tetrahydrofolate | cytosol | 2.1.2.2 | WP_042533028.1 | -
AICART: Phosphoribosylaminoimidazolecarboxamide formyltransferase | 10-Formyltetrahydrofolate + 5-Amino-1-(5-Phospho-D-ribosyl)imidazole-4-carboxamide ⇌ 5-Formamido-1-(5-phospho-D-ribosyl)imidazole-4-carboxamide + 5,6,7,8-Tetrahydrofolate | cytosol | 2.1.2.3 | WP_042533030.1 | -
OMPDC: Orotidine-5'-phosphate decarboxylase | H+ + Orotidine 5'-phosphate → CO2 + UMP | cytosol | 4.1.1.23 | WP_042535143.1 | -
PRASCSi: Phosphoribosylaminoimidazolesuccinocarboxamide synthase | 5-amino-1-(5-phospho-D-ribosyl)imidazole-4-carboxylate + L-Aspartate + ATP → (S)-2-[5-Amino-1-(5-phospho-D-ribosyl)imidazole-4-carboxamido]succinate + ADP + H+ + Phosphate | cytosol | 6.3.2.6 | WP_042533015.1 | -
ADSL2r: Adenylosuccinate lyase | (S)-2-[5-Amino-1-(5-phospho-D-ribosyl)imidazole-4-carboxamido]succinate ⇌ 5-Amino-1-(5-Phospho-D-ribosyl)imidazole-4-carboxamide + Fumarate | cytosol | 4.3.2.2 | WP_042529421.1 or WP_042533014.1 | -
ADSL1r: Adenylsuccinate lyase | N6-(1,2-Dicarboxyethyl)-AMP ⇌ AMP + Fumarate | cytosol | 4.3.2.2 | WP_042529421.1 or WP_042533014.1 | -
ADSS: Adenylosuccinate synthase | L-Aspartate + GTP + IMP → N6-(1,2-Dicarboxyethyl)-AMP + GDP + 2 H+ + Phosphate | cytosol | 6.3.4.4 | WP_042528731.1 | -
GK2: Guanylate kinase  GMPdATP | DATP + GMP ⇌ DADP + GDP | cytosol | 2.7.4.8 | WP_042535124.1 | -
GMPR: GMP reductase | GMP + 2 H+ + NADPH → IMP + NADP+ + Ammonium | cytosol | 1.7.1.7 | WP_042534582.1 | -
IMPD: IMP dehydrogenase | H2O + IMP + NAD+ → H+ + NADH + Xanthosine 5'-phosphate | cytosol | 1.1.1.205 | WP_042528636.1 or WP_042533567.1 or WP_066186224.1 | -
GMPS2: GMP synthase | ATP + L-Glutamine + H2O + Xanthosine 5'-phosphate → AMP + L-Glutamate + GMP + 2 H+ + Diphosphate | cytosol | 6.3.5.2 | WP_042535449.1 or WP_042536056.1 | -

Genes: WP_042529421.1, WP_042533014.1, WP_042528731.1, WP_042533030.1, WP_042532467.1, WP_042535152.1, WP_042529456.1, WP_042535144.1, WP_042535145.1, WP_042535150.1, WP_042533028.1, WP_042535124.1, WP_042533023.1, WP_042534582.1, WP_042535449.1, WP_042536056.1, WP_042528636.1, WP_042533567.1, WP_066186224.1, WP_042535143.1, WP_042535141.1, WP_042533031.1, WP_042533015.1